One subsystem of EMBL GEMs Streptomyces griseus subsp griseus NBRC 13350, a genome-scale metabolic model of Streptomyces griseus subsp griseus NBRC 13350: 21 reactions and 36 genes.
The model file names no subsystems; reactions are grouped by the subsystem or pathway that their identifiers have in BiGG, VMH, KEGG or MetaCyc, so a group may be only a fragment of its pathway.

1. Alcohol dehydrogenase (ethanol, NADP), EC 1.1.1.1, 1.1.1.184, 1.1.1.2
   Ethanol + NADP+ <=> Acetaldehyde + H+ + NADPH  (cytosol)
   Genes: WP_003970989.1 or WP_012382295.1

2. Enolase, EC 4.2.1.11
   D-Glycerate 2-phosphate <=> H2O + Phosphoenolpyruvate  (cytosol)
   Genes: WP_003968663.1 or WP_012382158.1

3. Pyruvate kinase, EC 2.7.1.40
   ADP + H+ + Phosphoenolpyruvate => ATP + Pyruvate  (cytosol)
   Genes: WP_012381084.1 or WP_012381365.1

4. Phosphoenolpyruvate synthase, EC 2.7.9.2
   ATP + H2O + Pyruvate => AMP + 2 H+ + Phosphoenolpyruvate + Phosphate  (cytosol)
   Genes: WP_012382339.1

5. Glycine-cleavage complex, EC 1.8.1.4
   NAD+ + Dihydrolipolprotein => H+ + NADH + Lipoylprotein  (cytosol)
   Genes: WP_012377991.1 and WP_030702601.1

6. Hexokinase (D-glucose:ATP), EC 2.7.1.2
   ATP + D-Glucose => ADP + D-Glucose 6-phosphate + H+  (cytosol)
   Genes: WP_003965308.1 or WP_003965547.1 or WP_003969655.1 or WP_003970845.1 or WP_012378316.1

7. Glucose-6-phosphate isomerase, EC 5.3.1.9
   D-Glucose 6-phosphate <=> D-Fructose 6-phosphate  (cytosol)
   Genes: WP_012381401.1

8. Fructose 6-phosphate aldolase, EC 4.1.2
   D-Fructose 6-phosphate <=> Dihydroxyacetone + Glyceraldehyde 3-phosphate  (cytosol)

9. Fructose-bisphosphate aldolase, EC 4.1.2.13
   D-Fructose 1,6-bisphosphate <=> Dihydroxyacetone phosphate + Glyceraldehyde 3-phosphate  (cytosol)
   Genes: WP_003967560.1 or WP_012377676.1 or WP_012380462.1

10. Triose-phosphate isomerase, EC 5.3.1.1
   Dihydroxyacetone phosphate <=> Glyceraldehyde 3-phosphate  (cytosol)
   Genes: WP_003969871.1 or WP_012381400.1

11. Glyceraldehyde-3-phosphate dehydrogenase, EC 1.2.1.59
   Glyceraldehyde 3-phosphate + NAD+ + Phosphate <=> 3-Phospho-D-glyceroyl phosphate + H+ + NADH  (cytosol)
   Genes: WP_003964822.1 or WP_003969869.1

12. Phosphoglycerate kinase, EC 2.7.2.3
   3-Phospho-D-glycerate + ATP <=> 3-Phospho-D-glyceroyl phosphate + ADP  (cytosol)
   Genes: WP_012381400.1

13. Phosphofructokinase, EC 2.7.1.11
   ATP + D-Fructose 6-phosphate => ADP + D-Fructose 1,6-bisphosphate + H+  (cytosol)
   Genes: WP_003970624.1 and WP_003971187.1

14. Fructose-bisphosphatase, EC 3.1.3.11
   D-Fructose 1,6-bisphosphate + H2O => D-Fructose 6-phosphate + Phosphate  (cytosol)
   Genes: WP_003966594.1 or WP_012379116.1

15. PEPCK re, EC 4.1.1.32
   GTP + Oxaloacetate => CO2 + GDP + Phosphoenolpyruvate  (cytosol)
   Genes: WP_012379291.1

16. Phosphoglycerate mutase, EC 5.4.2.12
   D-Glycerate 2-phosphate <=> 3-Phospho-D-glycerate  (cytosol)
   Genes: WP_003964092.1 or WP_003968178.1 or WP_012378005.1 or WP_012381774.1

17. 1,4-alpha-glucan branching enzyme (glycogen -> bglycogen), EC 2.4.1.18
   Glycogen => Branching glycogen  (cytosol)
   Genes: WP_012378981.1

18. Glycogen debranching enzyme (bglycogen -> glycogen), EC 2.4.1.18
   Branching glycogen => Glycogen  (cytosol)
   Genes: WP_012378973.1

19. Glycogen phosphorylase
   Glycogen + Phosphate => D-Glucose 1-phosphate  (cytosol)
   Genes: WP_012378979.1

20. Glucose-1-phosphate adenylyltransferase, EC 2.7.7.27
   ATP + D-Glucose 1-phosphate + H+ => ADPglucose + Diphosphate  (cytosol)

21. Glycogen synthase (ADPGlc), EC 2.4.1.21
   ADPglucose => ADP + Glycogen + H+  (cytosol)
   Genes: WP_012377853.1 or WP_012381504.1

Subsystem: Glycolysis / Gluconeogenesis